# Lipoic acid metabolism - Streptomonospora nanhaiensis
KEGG pathway snah00785
Organism: Streptomonospora nanhaiensis (Prokaryotes > Bacteria > Actinomycetota > Streptomonospora)
The steps and any description are KEGG's general ones. This genome's genes are matched to them by orthology.
Class: Metabolism > Metabolism of cofactors and vitamins

Pyruvate oxidation, pyruvate => acetyl-CoA (module M00307, complete in this genome):
1. Pyruvate + Thiamin diphosphate => 2-(alpha-Hydroxyethyl)thiamine diphosphate. Pyruvate + Thiamin diphosphate <=> 2-(alpha-Hydroxyethyl)thiamine diphosphate + CO2 (R00014, EC 1.2.4.1). Catalysed by pyruvate dehydrogenase E1 component subunit alpha: pdhA (OUQ99_30970); pyruvate dehydrogenase E1 component subunit beta: OUQ99_30975.
2. 2-(alpha-Hydroxyethyl)thiamine diphosphate + Enzyme N6-(lipoyl)lysine <=> [Dihydrolipoyllysine-residue acetyltransferase] S-acetyldihydrolipoyllysine + Thiamin diphosphate (R03270, EC 1.2.4.1). Catalysed by pyruvate dehydrogenase E1 component subunit alpha: pdhA; pyruvate dehydrogenase E1 component subunit beta: OUQ99_30975.
3. [Dihydrolipoyllysine-residue acetyltransferase] S-acetyldihydrolipoyllysine => Acetyl-CoA + Enzyme N6-(dihydrolipoyl)lysine. Acetyl-CoA + Enzyme N6-(dihydrolipoyl)lysine <=> CoA + [Dihydrolipoyllysine-residue acetyltransferase] S-acetyldihydrolipoyllysine (R02569, EC 2.3.1.12). Catalysed by pyruvate dehydrogenase E2 component (dihydrolipoyllysine-residue acetyltransferase): sucB (OUQ99_08365), OUQ99_30980.
- Alternative to steps 1-3: Pyruvate => Acetyl-CoA. Pyruvate + CoA + NAD+ <=> Acetyl-CoA + CO2 + NADH + H+ (R00209, EC 1.2.1.104). Catalysed by pyruvate dehydrogenase E1 component subunit alpha: pdhA; pyruvate dehydrogenase E1 component subunit beta: OUQ99_30975; dihydrolipoyl dehydrogenase: lpdA (OUQ99_01080), lpdA (OUQ99_08370); pyruvate dehydrogenase E2 component (dihydrolipoyllysine-residue acetyltransferase): sucB, OUQ99_30980.
4. Enzyme N6-(dihydrolipoyl)lysine <=> Enzyme N6-(lipoyl)lysine. Enzyme N6-(dihydrolipoyl)lysine + NAD+ <=> Enzyme N6-(lipoyl)lysine + NADH + H+ (R07618, EC 1.8.1.4). Catalysed by dihydrolipoyl dehydrogenase: lpdA.

Lipoic acid biosynthesis, plants and bacteria, octanoyl-ACP => dihydrolipoyl-E2/H (module M00881, complete in this genome):
1. Octanoyl-[acp] => [Lipoyl-carrier protein E2]-N6-octanoyl-L-lysine. Octanoyl-[acp] + Lipoyl-carrier protein E2 <=> [Lipoyl-carrier protein E2]-N6-octanoyl-L-lysine + Acyl-carrier protein (R12427, EC 2.3.1.181). Catalysed by lipoyl(octanoyl) transferase: lipB (OUQ99_08340).
2. [Lipoyl-carrier protein E2]-N6-octanoyl-L-lysine => Enzyme N6-(dihydrolipoyl)lysine. [Lipoyl-carrier protein E2]-N6-octanoyl-L-lysine + [Fe-S] cluster scaffold protein carrying a [4Fe-4S]2+ cluster + 2 S-Adenosyl-L-methionine + 2 Reduced [2Fe-2S] ferredoxin + 8 H+ <=> Enzyme N6-(dihydrolipoyl)lysine + [Fe-S] cluster scaffold protein + 2 Hydrogen sulfide + 4 Fe2+ + 2 L-Methionine + 2 5'-Deoxyadenosine + 2 Oxidized [2Fe-2S] ferredoxin (R12423, EC 2.8.1.8). Catalysed by lipoyl synthase: lipA (OUQ99_08335).
3. From the substrate of step 1: Octanoyl-[acp] => [Glycine cleavage system H]-N6-octanoyl-L-lysine. Octanoyl-[acp] + Glycine cleavage system H <=> [Glycine cleavage system H]-N6-octanoyl-L-lysine + Acyl-carrier protein (R12428, EC 2.3.1.181). Catalysed by lipoyl(octanoyl) transferase: lipB.
4. [Glycine cleavage system H]-N6-octanoyl-L-lysine => Dihydrolipoylprotein. [Glycine cleavage system H]-N6-octanoyl-L-lysine + [Fe-S] cluster scaffold protein carrying a [4Fe-4S]2+ cluster + 2 S-Adenosyl-L-methionine + 2 Reduced [2Fe-2S] ferredoxin + 8 H+ <=> Dihydrolipoylprotein + [Fe-S] cluster scaffold protein + 2 Hydrogen sulfide + 4 Fe2+ + 2 L-Methionine + 2 5'-Deoxyadenosine + 2 Oxidized [2Fe-2S] ferredoxin (R12424, EC 2.8.1.8). Catalysed by lipoyl synthase: lipA.

Glycine cleavage system (module M00621, complete in this genome):
1. Glycine + Lipoylprotein <=> [Protein]-S8-aminomethyldihydrolipoyllysine + CO2 (R03425, EC 1.4.4.2). Catalysed by glycine cleavage system P protein (glycine dehydrogenase): gcvP (OUQ99_20190).
2. [Protein]-S8-aminomethyldihydrolipoyllysine + Tetrahydrofolate <=> Dihydrolipoylprotein + 5,10-Methylenetetrahydrofolate + Ammonia (R04125, EC 2.1.2.10). Catalysed by glycine cleavage system T protein (aminomethyltransferase): gcvT (OUQ99_25090).
3. Dihydrolipoylprotein <=> Lipoylprotein. Dihydrolipoylprotein + NAD+ <=> Lipoylprotein + NADH + H+ (R03815, EC 1.8.1.4). Catalysed by dihydrolipoyl dehydrogenase: lpdA.
4. From the substrate of step 2: Glycine + Tetrahydrofolate => Ammonia + 5,10-Methylenetetrahydrofolate. Glycine + Tetrahydrofolate + NAD+ <=> 5,10-Methylenetetrahydrofolate + Ammonia + CO2 + NADH + H+ (R01221, EC 1.4.1.27). Catalysed by glycine cleavage system P protein (glycine dehydrogenase): gcvP; dihydrolipoyl dehydrogenase: lpdA; glycine cleavage system T protein (aminomethyltransferase): gcvT; glycine cleavage system H protein: gcvH (OUQ99_20770), gcvH (OUQ99_25095).

Further reactions:
- Links Enzyme N6-(dihydrolipoyl)lysine + 2-Methylpropanoyl-CoA and [Dihydrolipoyllysine-residue (2-methylpropanoyl)transferase] S-(2-methylpropanoyl)dihydrolipoyllysine. 2-Methylpropanoyl-CoA + Enzyme N6-(dihydrolipoyl)lysine <=> CoA + [Dihydrolipoyllysine-residue (2-methylpropanoyl)transferase] S-(2-methylpropanoyl)dihydrolipoyllysine (R02662, EC 2.3.1.168). Catalysed by 2-oxoisovalerate dehydrogenase E2 component (dihydrolipoyl transacylase): OUQ99_00185, OUQ99_01470.
- Links Enzyme N6-(dihydrolipoyl)lysine + (S)-2-Methylbutanoyl-CoA and [Dihydrolipoyllysine-residue (2-methylpropanoyl)transferase] S-(2-methylbutanoyl)dihydrolipoyllysine. (S)-2-Methylbutanoyl-CoA + Enzyme N6-(dihydrolipoyl)lysine <=> CoA + [Dihydrolipoyllysine-residue (2-methylpropanoyl)transferase] S-(2-methylbutanoyl)dihydrolipoyllysine (R03174, EC 2.3.1.168). Catalysed by 2-oxoisovalerate dehydrogenase E2 component (dihydrolipoyl transacylase): OUQ99_00185, OUQ99_01470.
- Links Enzyme N6-(dihydrolipoyl)lysine + 3-Methylbutanoyl-CoA and [Dihydrolipoyllysine-residue (2-methylpropanoyl)transferase] S-(3-methylbutanoyl)dihydrolipoyllysine. 3-Methylbutanoyl-CoA + Enzyme N6-(dihydrolipoyl)lysine <=> CoA + [Dihydrolipoyllysine-residue (2-methylpropanoyl)transferase] S-(3-methylbutanoyl)dihydrolipoyllysine (R04097, EC 2.3.1.168). Catalysed by 2-oxoisovalerate dehydrogenase E2 component (dihydrolipoyl transacylase): OUQ99_00185, OUQ99_01470.
- 2-Oxoglutarate + Thiamin diphosphate => 3-Carboxy-1-hydroxypropyl-ThPP. 2-Oxoglutarate + Thiamin diphosphate <=> 3-Carboxy-1-hydroxypropyl-ThPP + CO2 (R00621, EC 1.2.4.2). Catalysed by multifunctional 2-oxoglutarate metabolism enzyme: OUQ99_05660.
- 3-Carboxy-1-hydroxypropyl-ThPP + Enzyme N6-(lipoyl)lysine <=> [Dihydrolipoyllysine-residue succinyltransferase] S-succinyldihydrolipoyllysine + Thiamin diphosphate (R03316, EC 1.2.4.2). Catalysed by multifunctional 2-oxoglutarate metabolism enzyme: OUQ99_05660.
- Links Thiamin diphosphate + 3-Methyl-2-oxobutanoic acid and 2-Methyl-1-hydroxypropyl-ThPP. 3-Methyl-2-oxobutanoic acid + Thiamin diphosphate <=> 2-Methyl-1-hydroxypropyl-ThPP + CO2 (R07599, EC 1.2.4.4). Catalysed by 2-oxoisovalerate dehydrogenase E1 component subunit alpha: pdhA (OUQ99_00175), pdhA (OUQ99_01460), OUQ99_08050, OUQ99_23255; 2-oxoisovalerate dehydrogenase E1 component subunit beta: OUQ99_00180, OUQ99_01465, OUQ99_08055.
- Links 2-Methyl-1-hydroxypropyl-ThPP + Enzyme N6-(lipoyl)lysine and Thiamin diphosphate + [Dihydrolipoyllysine-residue (2-methylpropanoyl)transferase] S-(2-methylpropanoyl)dihydrolipoyllysine. 2-Methyl-1-hydroxypropyl-ThPP + Enzyme N6-(lipoyl)lysine <=> [Dihydrolipoyllysine-residue (2-methylpropanoyl)transferase] S-(2-methylpropanoyl)dihydrolipoyllysine + Thiamin diphosphate (R07600, EC 1.2.4.4). Catalysed by 2-oxoisovalerate dehydrogenase E1 component subunit alpha: pdhA, OUQ99_08050, OUQ99_23255; 2-oxoisovalerate dehydrogenase E1 component subunit beta: OUQ99_00180, OUQ99_01465, OUQ99_08055.
- Links Thiamin diphosphate + 4-Methyl-2-oxopentanoate and 3-Methyl-1-hydroxybutyl-ThPP. 4-Methyl-2-oxopentanoate + Thiamin diphosphate <=> 3-Methyl-1-hydroxybutyl-ThPP + CO2 (R07601, EC 1.2.4.4). Catalysed by 2-oxoisovalerate dehydrogenase E1 component subunit alpha: pdhA, OUQ99_08050, OUQ99_23255; 2-oxoisovalerate dehydrogenase E1 component subunit beta: OUQ99_00180, OUQ99_01465, OUQ99_08055.
- Links 3-Methyl-1-hydroxybutyl-ThPP + Enzyme N6-(lipoyl)lysine and Thiamin diphosphate + [Dihydrolipoyllysine-residue (2-methylpropanoyl)transferase] S-(3-methylbutanoyl)dihydrolipoyllysine. 3-Methyl-1-hydroxybutyl-ThPP + Enzyme N6-(lipoyl)lysine <=> [Dihydrolipoyllysine-residue (2-methylpropanoyl)transferase] S-(3-methylbutanoyl)dihydrolipoyllysine + Thiamin diphosphate (R07602, EC 1.2.4.4). Catalysed by 2-oxoisovalerate dehydrogenase E1 component subunit alpha: pdhA, OUQ99_08050, OUQ99_23255; 2-oxoisovalerate dehydrogenase E1 component subunit beta: OUQ99_00180, OUQ99_01465, OUQ99_08055.
- Links Thiamin diphosphate + (S)-3-Methyl-2-oxopentanoic acid and 2-Methyl-1-hydroxybutyl-ThPP. (S)-3-Methyl-2-oxopentanoic acid + Thiamin diphosphate <=> 2-Methyl-1-hydroxybutyl-ThPP + CO2 (R07603, EC 1.2.4.4). Catalysed by 2-oxoisovalerate dehydrogenase E1 component subunit alpha: pdhA, OUQ99_08050, OUQ99_23255; 2-oxoisovalerate dehydrogenase E1 component subunit beta: OUQ99_00180, OUQ99_01465, OUQ99_08055.
- Links 2-Methyl-1-hydroxybutyl-ThPP + Enzyme N6-(lipoyl)lysine and Thiamin diphosphate + [Dihydrolipoyllysine-residue (2-methylpropanoyl)transferase] S-(2-methylbutanoyl)dihydrolipoyllysine. 2-Methyl-1-hydroxybutyl-ThPP + Enzyme N6-(lipoyl)lysine <=> [Dihydrolipoyllysine-residue (2-methylpropanoyl)transferase] S-(2-methylbutanoyl)dihydrolipoyllysine + Thiamin diphosphate (R07604, EC 1.2.4.4). Catalysed by 2-oxoisovalerate dehydrogenase E1 component subunit alpha: pdhA, OUQ99_08050, OUQ99_23255; 2-oxoisovalerate dehydrogenase E1 component subunit beta: OUQ99_00180, OUQ99_01465, OUQ99_08055.
- [Dihydrolipoyllysine-residue succinyltransferase] S-succinyldihydrolipoyllysine => Succinyl-CoA + Enzyme N6-(dihydrolipoyl)lysine. Succinyl-CoA + Enzyme N6-(dihydrolipoyl)lysine <=> CoA + [Dihydrolipoyllysine-residue succinyltransferase] S-succinyldihydrolipoyllysine (R02570, EC 2.3.1.61). Catalysed by multifunctional 2-oxoglutarate metabolism enzyme: OUQ99_05660.

Modules complete in this genome:
- Glycine cleavage system (M00621)
- Pyruvate oxidation, pyruvate => acetyl-CoA (M00307)
- Lipoic acid biosynthesis, plants and bacteria, octanoyl-ACP => dihydrolipoyl-E2/H (M00881)
